AGORA2 Collinsella aerofaciens ERR2230102, a genome-scale metabolic model of Collinsella aerofaciens ERR2230102: subsystems with one or two reactions

- acyl carrier protein + Acetyl-CoA ⇌ Acetyl-ACP + CoA in the cytosol. Acetyl Coenzyme A Acp Transacylase (EC 2.3.1.38), encoded by ERR2230102.contigs.RAST.CDS.1806 and ERR2230102.contigs.RAST.CDS.1801.
- acyl carrier protein + Malonyl-CoA ⇌ CoA + Malonyl-[acyl-carrier protein] in the cytosol. Malonyl Coenzyme A-Acp Transacylase (EC 2.3.1.85), encoded by ERR2230102.contigs.RAST.CDS.1803.
Subsystem: Fatty acid oxidation

- Holocarboxylase (biotin covalent bound to Lys residue of apoC) + ATP + Bicarbonate → ADP + Carboxybiotin-carboxyl-carrier protein + H+ + phosphate in the cytosol. biotin-carboxyl-carrier-protein:carbon-dioxide ligase (ADP-forming), encoded by ERR2230102.contigs.RAST.CDS.1800 and unknown genes and ERR2230102.contigs.RAST.CDS.1798.
Subsystem: Biotin metabolism

- 2-Carboxy-2,5-dihydro-5-oxofuran-2-acetate + H+ → 5-Oxo-4,5-dihydrofuran-2-acetate + CO2 in the cytosol. 4-carboxymuconolactone decarboxylase (EC 4.1.1.44), encoded by ERR2230102.contigs.RAST.CDS.582.
Subsystem: Benzoate degradation

- L-Glutamyl-tRNA(Glu) + H+ + NADPH → L-Glutamate 1-semialdehyde + NADP+ + tRNA (Glu) in the cytosol. glutamyl-tRNA reductase (EC 1.2.1.70), no gene assigned.
- ATP + L-glutamate + tRNA (Glu) → AMP + L-Glutamyl-tRNA(Glu) + Diphosphate in the cytosol. Glutamyl-tRNA synthetase (EC 6.1.1.17), encoded by ERR2230102.contigs.RAST.CDS.1979.
Subsystem: tRNA Charging

- GTP + H2O → 7,8-dihydroneopterin 3-triphosphate(4-) + Formate + H+ in the cytosol. GTP Cyclohydrolase I (EC 3.5.4.16), encoded by ERR2230102.contigs.RAST.CDS.473.
Subsystem: Tetrahydrobiopterin metabolism

- CO2 + H2O ⇌ H+ + Bicarbonate in the cytosol. Carboxylic Acid Dissociation (EC 4.2.1.1), no gene assigned.
Subsystem: Miscellaneous

- 29 H2O + Chicory inulin → 29 D-Fructose + D-glucose in the cytosol. Inulin degradation by beta-2->1-fructanase, no gene assigned.
- H2O + Raffinose → D-Fructose + Melibiose in the cytosol. raffinose hydrolyzing enzyme (EC 3.2.1.26), encoded by ERR2230102.contigs.RAST.CDS.1892 or ERR2230102.contigs.RAST.CDS.1656 or ERR2230102.contigs.RAST.CDS.1658.
Subsystem: Plant polysaccharide degradation

- H2O + Diphosphate → H+ + 2 phosphate in the cytosol. Inorganic Diphosphatase (EC 3.6.1.1), encoded by ERR2230102.contigs.RAST.CDS.312.
Subsystem: Oxidative phosphorylation

- ATP + H2O + Selenide → AMP + phosphate + Selenophosphate in the cytosol. Selenophosphate Synthase (EC 2.7.9.3), encoded by ERR2230102.contigs.RAST.CDS.844.
Subsystem: Selenoamino acid metabolism

- dTDP-glucose(2-) → dTDP-4-dehydro-6-deoxy-alpha-D-glucose(2-) + H2O in the cytosol. DTDPglucose 4, 6-Dehydratase (EC 4.2.1.46), encoded by ERR2230102.contigs.RAST.CDS.1491 or ERR2230102.contigs.RAST.CDS.1504 or ERR2230102.contigs.RAST.CDS.2000.
Subsystem: Nucleotide sugar metabolism

- Hydrogen peroxide + Reduced thioredoxin → 2 H2O + Oxidized thioredoxin in the cytosol. hydrogen peroxide reductase (thioredoxin) (EC 1.11.1.7), encoded by ERR2230102.contigs.RAST.CDS.1260.
Subsystem: ROS detoxification

- H+ + NADPH + Oxidized thioredoxin ⇌ NADP+ + Reduced thioredoxin in the cytosol. Thioredoxin reductase (EC 1.8.1.9), encoded by ERR2230102.contigs.RAST.CDS.1360.
Subsystem: Sulfur metabolism

- ATP + D-glycerate → 3-Phospho-D-glycerate + ADP + H+ in the cytosol. ATP:(R)-Glycerate 3-Phosphotransferase Ec:2.7.1.31, encoded by ERR2230102.contigs.RAST.CDS.735.
Subsystem: Unassigned